# Ethylbenzene degradation - Jannaschia sp. CCS1
KEGG pathway jan00642
Organism: Jannaschia sp. CCS1 (Prokaryotes > Bacteria > Alphaproteobacteria > Jannaschia)
Projected from a reference pathway through KEGG orthologs, so not all of it need apply to this organism.
Class: Metabolism > Xenobiotics biodegradation and metabolism

Reactions:
* Ethylbenzene => Styrene. Ethylbenzene <=> Styrene + 2 H+ (R05424, EC 1.14.12.12). Catalysed by naphthalene 1,2-dioxygenase ferredoxin component: Jann_3956.
* Ethylbenzene => (S)-1-Phenylethanol. Ethylbenzene + Oxygen + NADH + H+ <=> (S)-1-Phenylethanol + NAD+ + H2O (R05425, EC 1.14.12.12). Catalysed by naphthalene 1,2-dioxygenase ferredoxin component: Jann_3956.
* Acetophenone => 2-Hydroxyacetophenone. 2 Acetophenone + Oxygen <=> 2 2-Hydroxyacetophenone (R05427, EC 1.14.12.12). Catalysed by naphthalene 1,2-dioxygenase ferredoxin component: Jann_3956.
* (S)-1-Phenylethanol => Acetophenone. (S)-1-Phenylethanol + Oxygen + NADH + H+ <=> Acetophenone + NAD+ + 2 H2O (R05426, EC 1.14.12.12). Catalysed by naphthalene 1,2-dioxygenase ferredoxin component: Jann_3956.

Compounds on the reference map, across all species:
Acetyl-CoA; Propanoate; Benzoyl-CoA; 2-Hydroxy-2,4-pentadienoate; cis-1,2-Dihydro-3-ethylcatechol; 3-Ethylcatechol; Styrene; Ethylbenzene; Acetophenone; 3-Oxo-3-phenylpropanoate; Benzoylacetyl-CoA; 2-Hydroxy-6-oxo-octa-2,4-dienoate; 2-Hydroxyacetophenone; (S)-1-Phenylethanol

Related pathways:
* Benzoate degradation; Pyruvate metabolism; Propanoate metabolism; Styrene degradation
